# Coenzyme metabolism > iron-sulfur cluster assembly machinery > mitochondrial ISC system > transfer phase > assembly factor (IBA57)

Organism: Cardamine hirsuta
Source: MapMan bin assignment (PLAZA 5.0)

Genes assigned to this bin (1):
- CARHR254050

Identifier: 7.11.2.2.4
Parent bin: Coenzyme metabolism > iron-sulfur cluster assembly machinery > mitochondrial ISC system > transfer phase
